GDP-L-fucose biosynthesis via de novo pathway in Symmachiella dynata

Class: Nucleotide-sugar biosynthesis. Proteins placed by automatic annotation (unreviewed entries).

Sub-pathway: GDP-L-fucose from GDP-alpha-D-mannose
Step 2 of 2: GDP-L-fucose synthase (EC 1.1.1.271). Genes: fcl (Mal52_11940, A0A517ZJW0)
  GDP-beta-L-fucose + NADP(+) = GDP-4-dehydro-alpha-D-rhamnose + NADPH + H(+) [RHEA:18885]
